EMBL GEMs Photobacterium halotolerans DSM 18316: Pyruvate metabolism
Organism: Photobacterium halotolerans DSM 18316
12 reactions and 21 genes.
The model file names no subsystems; reactions are grouped by the subsystem or pathway that their identifiers have in BiGG, VMH, KEGG or MetaCyc, so a group may be only a fragment of its pathway.

1. Acetate kinase (ACKr), EC 2.7.2.15
   Acetate + ATP ⇌ Acetyl phosphate + ADP  (cytosol)
   Genes: WP_027251430.1 or WP_027253844.1

2. Phosphotransacetylase (PTAr), EC 2.3.1.8
   Acetyl-CoA + Phosphate ⇌ Acetyl phosphate + CoA  (cytosol)
   Genes: WP_027253843.1

3. Acetyl-CoA synthetase (ACS), EC 6.2.1.1
   Acetate + ATP + CoA → Acetyl-CoA + AMP + Diphosphate  (cytosol)
   Genes: WP_027252290.1 or WP_027254102.1 or WP_036760203.1

4. Acetaldehyde dehydrogenase (acetylating) (ACALD), EC 1.2.1.10
   Acetaldehyde + CoA + NAD+ ⇌ Acetyl-CoA + H+ + NADH  (cytosol)
   Genes: WP_027253456.1

5. Acetaldehyde dehydrogenase (ADHEr)
   Acetyl-CoA + 2 H+ + 2 NADH → CoA + Ethanol + 2 NAD+  (cytosol)
   Genes: WP_027253456.1

6. Alcohol dehydrogenase (ethanol) (ALCD2x), EC 1.1.1.71
   Ethanol + NAD+ ⇌ Acetaldehyde + H+ + NADH  (cytosol)
   Genes: WP_027250692.1 or WP_027251175.1 or WP_027251765.1 or WP_027252528.1 or WP_027253456.1 or WP_027254199.1 or WP_036759705.1

7. Alcohol dehydrogenase  reverse rxn  acetaldehyde   ethanol (ALCD2ir), EC 1.1.1.71
   Acetaldehyde + H+ + NADH → Ethanol + NAD+  (cytosol)
   Genes: WP_027250692.1 or WP_027251765.1 or WP_027252528.1

8. Aldose reductase (acetol) (ALR3)
   Acetol + H+ + NADPH → (S)-Propane-1,2-diol + NADP+  (cytosol)

9. D-lactate dehydrogenase (LDH_D), EC 1.1.1.28
   D-Lactate + NAD+ ⇌ H+ + NADH + Pyruvate  (cytosol)
   Genes: WP_027252625.1

10. Pyruvate formate lyase (PFL), EC 2.3.1.54
   CoA + Pyruvate → Acetyl-CoA + Formate  (cytosol)
   Genes: WP_027252913.1 or WP_027253126.1 or (WP_027252913.1 and WP_027252914.1) or (WP_027252914.1 and WP_027253126.1) or (WP_027252913.1 and WP_027252914.1 and WP_027253126.1)

11. Pyruvate flavodoxin oxidoreductase (PFOR), EC 1.2.7.-, 1.2.7.1
   CoA + H+ + Pyruvate + Flavodoxin (oxidized) - obsolete → Acetyl-CoA + CO2 + Flavodoxin (reduced) - obsolete  (cytosol)
   Genes: (WP_027253581.1 and WP_027254194.1) or (WP_027254024.1 and WP_027254194.1)

12. Oxaloacetate decarboxylase (OAADC), EC 4.1.1.3
   H+ + Oxaloacetate → CO2 + Pyruvate  (cytosol)
   Genes: WP_027252573.1

Genes: WP_027253456.1, WP_027251430.1, WP_027253844.1, WP_027252290.1, WP_027254102.1, WP_036760203.1, WP_027250692.1, WP_027251765.1, WP_027252528.1, WP_027251175.1, WP_027254199.1, WP_036759705.1, WP_027252625.1, WP_027252573.1, WP_027252913.1, WP_027253126.1, WP_027252914.1, WP_027253581.1, WP_027254194.1, WP_027254024.1, WP_027253843.1